# Histidine metabolism - Thiomicrorhabdus immobilis
KEGG pathway tib00340
Organism: Thiomicrorhabdus immobilis (Prokaryotes > Bacteria > other Gammaproteobacteria > Thiomicrorhabdus)
Derived from the reference map by orthology, which does not show that the pathway is active here.
Class: Metabolism > Amino acid metabolism

Histidine biosynthesis, PRPP => histidine (module M00026, complete in this genome)
(1) 5-Phospho-alpha-D-ribose 1-diphosphate <=> 1-(5-Phospho-D-ribosyl)-ATP. 1-(5-Phospho-D-ribosyl)-ATP + Diphosphate <=> ATP + 5-Phospho-alpha-D-ribose 1-diphosphate (R01071, EC 2.4.2.17). Catalysed by ATP phosphoribosyltransferase: hisG (THMIRHAM_05890); ATP phosphoribosyltransferase regulatory subunit: hisZ (THMIRHAM_10190).
(2) 1-(5-Phospho-D-ribosyl)-ATP => Phosphoribosyl-AMP. 1-(5-Phospho-D-ribosyl)-ATP + H2O <=> Phosphoribosyl-AMP + Diphosphate (R04035, EC 3.6.1.31). Catalysed by phosphoribosyl-ATP pyrophosphohydrolase: hisE (THMIRHAM_01920).
(3) Phosphoribosyl-AMP => 5-(5-Phospho-D-ribosylaminoformimino)-1-(5-phosphoribosyl)-imidazole-4-carboxamide. Phosphoribosyl-AMP + H2O <=> 5-(5-Phospho-D-ribosylaminoformimino)-1-(5-phosphoribosyl)-imidazole-4-carboxamide (R04037, EC 3.5.4.19). Catalysed by phosphoribosyl-AMP cyclohydrolase: hisI (THMIRHAM_02640).
(4) 5-(5-Phospho-D-ribosylaminoformimino)-1-(5-phosphoribosyl)-imidazole-4-carboxamide <=> N-(5'-Phospho-D-1'-ribulosylformimino)-5-amino-1-(5''-phospho-D-ribosyl)-4-imidazolecarboxamide (R04640, EC 5.3.1.16). Catalysed by phosphoribosylformimino-5-aminoimidazole carboxamide ribotide isomerase: hisA (THMIRHAM_01940).
(5) N-(5'-Phospho-D-1'-ribulosylformimino)-5-amino-1-(5''-phospho-D-ribosyl)-4-imidazolecarboxamide => D-erythro-1-(Imidazol-4-yl)glycerol 3-phosphate. N-(5'-Phospho-D-1'-ribulosylformimino)-5-amino-1-(5''-phospho-D-ribosyl)-4-imidazolecarboxamide + L-Glutamine <=> D-erythro-1-(Imidazol-4-yl)glycerol 3-phosphate + 1-(5'-Phosphoribosyl)-5-amino-4-imidazolecarboxamide + L-Glutamate (R04558, EC 4.3.2.10). Catalysed by imidazole glycerol-phosphate synthase subunit HisF: hisF1 (THMIRHAM_01930); imidazole glycerol-phosphate synthase subunit HisH: hisH1 (THMIRHAM_01950).
(6) D-erythro-1-(Imidazol-4-yl)glycerol 3-phosphate => 3-(Imidazol-4-yl)-2-oxopropyl phosphate. D-erythro-1-(Imidazol-4-yl)glycerol 3-phosphate <=> 3-(Imidazol-4-yl)-2-oxopropyl phosphate + H2O (R03457, EC 4.2.1.19). Catalysed by imidazoleglycerol-phosphate dehydratase: hisB (THMIRHAM_01960).
(7) 3-(Imidazol-4-yl)-2-oxopropyl phosphate <=> L-Histidinol phosphate. L-Histidinol phosphate + 2-Oxoglutarate <=> 3-(Imidazol-4-yl)-2-oxopropyl phosphate + L-Glutamate (R03243, EC 2.6.1.9). Catalysed by histidinol-phosphate aminotransferase: hisC2 (THMIRHAM_11330), hisC1 (THMIRHAM_16290).
(8) L-Histidinol phosphate => L-Histidinol. Reaction R03013. No gene is listed for this step.
(9) L-Histidinol => L-Histidinal. L-Histidinol + NAD+ <=> L-Histidinal + NADH + H+ (R03012, EC 1.1.1.23). Catalysed by histidinol dehydrogenase: hisD (THMIRHAM_05900).
(10) L-Histidinal => L-Histidine. L-Histidinal + H2O + NAD+ <=> L-Histidine + NADH + H+ (R01163, EC 1.1.1.23). Catalysed by histidinol dehydrogenase: hisD.

Compounds on the reference map, across all species
L-Glutamate; 2-Oxoglutarate; L-Aspartate; 5-Phospho-alpha-D-ribose 1-diphosphate; L-Histidine; Carnosine; Histamine; N-Formimino-L-glutamate; Urocanate; L-Histidinol; N-Formyl-L-aspartate; N-Formyl-L-glutamate; L-Histidinol phosphate; N(pi)-Methyl-L-histidine; beta-Alanyl-N(pi)-methyl-L-histidine; 3-(Imidazol-4-yl)-2-oxopropyl phosphate; L-Histidinal; 1-(5-Phospho-D-ribosyl)-ATP; Phosphoribosyl-AMP; Imidazole-4-acetate; Imidazol-5-yl-pyruvate; N-Formimino-L-aspartate; 4-Imidazolone-5-propanoate; 1-(5-Phosphoribosyl)imidazole-4-acetate; D-erythro-1-(Imidazol-4-yl)glycerol 3-phosphate; 1-(5'-Phosphoribosyl)-5-amino-4-imidazolecarboxamide; 5-(5-Phospho-D-ribosylaminoformimino)-1-(5-phosphoribosyl)-imidazole-4-carboxamide; N-(5'-Phospho-D-1'-ribulosylformimino)-5-amino-1-(5''-phospho-D-ribosyl)-4-imidazolecarboxamide; N-Methylhistamine; Imidazole-4-acetaldehyde; (1-Ribosylimidazole)-4-acetate; 4-Imidazolone-5-acetate; 4-(beta-Acetylaminoethyl)imidazole; Hydantoin-5-propionate; Imidazole lactate; Ergothioneine; Thiourocanic acid; 4-Oxoglutaramate; Hercynine; Methylimidazole acetaldehyde; Methylimidazoleacetic acid; N-Carbamyl-L-glutamate; Isoglutamine; Formylisoglutamine; Dihydrourocanate; S-(Hercyn-2-yl)-L-cysteine S-oxide; gamma-L-Glutamyl-S-(hercyn-2-yl)-L-cysteine S-oxide

Modules complete in this genome
  Histidine biosynthesis, PRPP => histidine (M00026)

Related pathways
  Pentose phosphate pathway; Purine metabolism; Alanine, aspartate and glutamate metabolism
